Organism: Sorghum bicolor
Source: MapMan bin assignment (PLAZA 5.0)

Genes assigned to this bin (2):
- LOC8055173 (uncharacterized LOC8055173)
- LOC8064856 (uncharacterized LOC8064856)

MapMan bin: Solute transport > porins > outer membrane porin (OEP40)
Identifier: 24.4.6
Parent bin: Solute transport > porins
